External stimuli response > pathogen > defense mechanisms > systemic acquired resistance (SAR) > pipecolic acid metabolism > pipecolate oxidase (SOX)
Chlamydomonas reinhardtii, MapMan bin assignment (PLAZA 5.0)

Identifier: 26.9.3.1.5.4
Parent bin: External stimuli response > pathogen > defense mechanisms > systemic acquired resistance (SAR) > pipecolic acid metabolism

Genes assigned to this bin (1):
- CHLRE_12g493500v5 (uncharacterized protein)
